DTDP-L-rhamnose biosynthesis in Planobispora longispora

Class: Carbohydrate biosynthesis. Proteins placed by automatic annotation (unreviewed entries).

Member: dTDP-4-dehydrorhamnose 3,5-epimerase (EC 5.1.3.13). Genes: rmlC (Plo01_26530, A0A8J3RMB6)
  dTDP-4-dehydro-6-deoxy-alpha-D-glucose = dTDP-4-dehydro-beta-L-rhamnose [RHEA:16969]
Other members. Genes: rfbD (Plo01_26540, A0A8J3RKB0)
